Organism: Paramormyrops kingsleyae. Proteins placed by automatic annotation (unreviewed entries).

Sub-pathway: L-glutamate 5-semialdehyde from L-glutamate
Step 2 of 2: glutamate-5-semialdehyde dehydrogenase (EC 1.2.1.41); glutamate 5-kinase (EC 2.7.2.11). Genes: ENSPKIG00000005180.1 (A0A3B3RPH4)
  L-glutamate 5-semialdehyde + phosphate + NADP(+) = L-glutamyl 5-phosphate + NADPH + H(+) [RHEA:19541]
  L-glutamate + ATP = L-glutamyl 5-phosphate + ADP [RHEA:14877]

Sub-pathway: L-glutamate 5-semialdehyde from L-ornithine
Step 1 of 1: ornithine aminotransferase (EC 2.6.1.13). Genes: ENSPKIG00000003389.1 (A0A3B3RFX6)
  a 2-oxocarboxylate + L-ornithine = L-glutamate 5-semialdehyde + an L-alpha-amino acid [RHEA:13877]
  L-ornithine + 2-oxoglutarate = L-glutamate 5-semialdehyde + L-glutamate [RHEA:25160]

Sub-pathway: L-proline from L-glutamate 5-semialdehyde
Step 1 of 1: pyrroline-5-carboxylate reductase (EC 1.5.1.2). Genes: ENSPKIG00000008677.1 (A0A3B3S5M8), ENSPKIG00000010280.1 (A0A3B3SDD5)
  L-proline + NAD(+) = (S)-1-pyrroline-5-carboxylate + NADH + 2 H(+) [RHEA:14105]
  L-proline + NADP(+) = (S)-1-pyrroline-5-carboxylate + NADPH + 2 H(+) [RHEA:14109]
Step 1 of 1: pyrroline-5-carboxylate reductase (EC 1.5.1.2). Genes: ENSPKIG00000023616.1 (A0A3B3QQM9), ENSPKIG00000010280.1 (A0A3B3SED3)
  L-proline + NADP(+) = (S)-1-pyrroline-5-carboxylate + NADPH + 2 H(+) [RHEA:14109]
  L-proline + NAD(+) = (S)-1-pyrroline-5-carboxylate + NADH + 2 H(+) [RHEA:14105]

Pathway: L-proline biosynthesis (amino-acid biosynthesis) in Paramormyrops kingsleyae.
